Organism: Carica papaya
Source: MapMan bin assignment (PLAZA 5.0)

Ribulose-1,5-bisphosphat carboxylase/oxygenase (RuBisCo) activity (20):
Cpa.g.sc37.207, Cpa.g.sc53.5, Cpa.g.sc282.14, Cpa.g.sc161.12, Cpa.g.sc991.1, Cpa.g.sc84.53, Cpa.g.sc259.5, Cpa.g.sc13.211, Cpa.g.sc162.24, Cpa.g.sc47.68, Cpa.g.sc52.71, Cpa.g.sc30.160, Cpa.g.sc1.37, Cpa.g.sc75.27, Cpa.g.sc81.100, Cpa.g.sc1021.2, Cpa.g.sc1.437, Cpa.g.sc228.3, Cpa.g.sc1.38, Cpa.g.sc65.23

Phosphopentose epimerase (1):
Cpa.g.sc111.26

Phosphoribulokinase (1):
Cpa.g.sc147.1

Phosphoglycerate kinase (1):
Cpa.g.sc2044.1

Glyceraldehyde 3-phosphate dehydrogenase (2):
Cpa.g.sc26.159, Cpa.g.sc70.33

Fructose 1,6-bisphosphate aldolase (2):
Cpa.g.sc6.217, Cpa.g.sc65.85

Fructose-1,6-bisphosphatase (1):
Cpa.g.sc56.86

Transketolase (2):
Cpa.g.sc18.104 Cpa.g.sc3.290

Sedoheptulose-1,7-bisphosphatase (1):
Cpa.g.sc19.221

Ribose 5-phosphate isomerase (1):
Cpa.g.sc117.78

MapMan bin: Photosynthesis > calvin cycle
Identifier: 1.2
Parent bin: Photosynthesis
Child terms with annotated genes: Photosynthesis > calvin cycle > ribulose-1,5-bisphosphat carboxylase/oxygenase (RuBisCo) activity (20); Photosynthesis > calvin cycle > phosphopentose epimerase (1); Photosynthesis > calvin cycle > phosphoribulokinase (1); Photosynthesis > calvin cycle > phosphoglycerate kinase (1); Photosynthesis > calvin cycle > glyceraldehyde 3-phosphate dehydrogenase (2); Photosynthesis > calvin cycle > fructose 1,6-bisphosphate aldolase (2); Photosynthesis > calvin cycle > fructose-1,6-bisphosphatase (1); Photosynthesis > calvin cycle > transketolase (2); Photosynthesis > calvin cycle > sedoheptulose-1,7-bisphosphatase (1); Photosynthesis > calvin cycle > ribose 5-phosphate isomerase (1)
